A KEGG organism pathway
Organism: Halioxenophilus aromaticivorans (Prokaryotes > Bacteria > other Gammaproteobacteria > Halioxenophilus)
Derived from the reference map by orthology, which does not show that the pathway is active here.
Only part of this genome's gene assignments is listed here.

Genes:
* rnc (R50071_28210): ribonuclease III [K03685; EC 3.1.26.3]
* orn (R50071_05040): oligoribonuclease [K13288; EC 3.1.-.-]

The pathway described above: Ribosome biogenesis in eukaryotes - Halioxenophilus aromaticivorans
KEGG pathway haro03008
Class: Genetic Information Processing > Translation

Ribosomes are the cellular factories responsible for making proteins. In eukaryotes, ribosome biogenesis involves the production and correct assembly of four rRNAs and about 80 ribosomal proteins. It requires hundreds of factors not present in the mature particle. In the absence of these proteins, ribosome biogenesis is stalled and cell growth is terminated even under optimal growth conditions. The primary pre-rRNA transcript is assembled into the 90S pre-ribosome, which contains both 40S and 60S assembly factors. Within this complex, the pre-rRNA is cleaved. pre-60S ribosomes are subjected to several sequential processing steps in the nucleoplasm involving numerous assembly intermediates before it is exported to the cytoplasm and matured into the 60S ribosomal subunit. The pre-40S ribosome is matured to the small ribosomal subunit in the cytoplasm by cleavage.
